RNA degradation - Nitrosopumilus piranensis
KEGG pathway nid03018
Organism: Nitrosopumilus piranensis (Prokaryotes > Archaea > Nitrososphaerota > Nitrosopumilus)
Projected from a reference pathway through KEGG orthologs, so not all of it need apply to this organism.
Only part of this genome's gene assignments is listed here.
Class: Genetic Information Processing > Folding, sorting and degradation

[Genes]
eno (NPIRD3C_0719): Enolase [K01689; EC 4.2.1.11]
rrp (NPIRD3C_1931): exosome complex component RRP4 [K03679]
dnaK (NPIRD3C_0124): molecular chaperone DnaK [K04043]
thsA (NPIRD3C_0248): Thermosome subunit alpha [K04077; EC 5.6.1.7]
thsB (NPIRD3C_0478): Thermosome subunit beta [K04077; EC 5.6.1.7]
NPIRD3C_0927: DEAD/DEAH box helicase domain protein [K05592; EC 5.6.2.7]
NPIRD3C_0489: RNA-binding protein [K07573]
rrp (NPIRD3C_1930): exosome complex component RRP41 [K11600]
rrp (NPIRD3C_1929): exosome complex component RRP42 [K12589]
